Thiamine metabolism in Flavobacterium cheniae CGMCC 16844
Subsystem of AGORA2 Flavobacterium cheniae CGMCC 16844, a genome-scale metabolic model of Flavobacterium cheniae CGMCC 16844, version 2.01. It holds 3 reactions and 5 genes.

1. thiazole phosphate synthesis
   ATP + L-cysteine + 1-deoxy-D-xylulose 5-phosphate + L-tyrosine -> 4-Hydroxy-benzyl alcohol + 4-Methyl-5-(2-phosphoethyl)-thiazole + L-alanine + AMP + Carbon dioxide + Water + proton + Diphosphate  (cytosol)
   Genes: unknown genes and Flavobacterium_cheniae_CGMCC_16844__.RAST.CDS.1085 and unknown genes and (Flavobacterium_cheniae_CGMCC_16844__.RAST.CDS.355 or Flavobacterium_cheniae_CGMCC_16844__.RAST.CDS.2156)
   MetaNetX MNXR69971

2. Thiamin Pyrophosphokinase (Ec 2.7.6.2)
   ATP + Thiamin -> AMP + proton + Thiamine diphosphate  (cytosol)
   Genes: Flavobacterium_cheniae_CGMCC_16844__.RAST.CDS.2110
   KEGG R00619; MetaNetX MNXR104886

3. thiamine-phosphate kinase, EC 2.7.4.16
   ATP + Thiamin monophosphate -> ADP + Thiamine diphosphate  (cytosol)
   Genes: Flavobacterium_cheniae_CGMCC_16844__.RAST.CDS.2453